A KEGG organism pathway
Organism: Tamlana sp. s12 (Prokaryotes > Bacteria > Bacteroidota > Tamlana)
Projected from a reference pathway through KEGG orthologs, so not all of it need apply to this organism.

Genes
- JJL45_14645: anthranilate synthase component I family protein [K01657; EC 4.1.3.27]
- JJL45_14650: aminodeoxychorismate/anthranilate synthase component II [K01658; EC 4.1.3.27]
- JJL45_07775: long-chain fatty acid--CoA ligase [K01897; EC 6.2.1.3]
- JJL45_12710: Crp/Fnr family transcriptional regulator [K10914]
- ribD (JJL45_13065): (GenBank) bifunctional diaminohydroxyphosphoribosylaminopyrimidine deaminase/5-amino-6-(5-phosphoribosylamino)uracil reductase RibD [K11752; EC 3.5.4.26, 1.1.1.193]
- JJL45_00360: efflux transporter outer membrane subunit [K18139]
- JJL45_01600: TolC family protein [K18139]
- JJL45_06225: TolC family protein [K18139]
- JJL45_07875: ABC transporter substrate-binding protein [K02035]
- JJL45_14265: ABC transporter permease [K02033]
- JJL45_15235: ABC transporter permease [K02034]
- JJL45_03725: ABC transporter ATP-binding protein [K02031]
- yidC (JJL45_13940): (GenBank) membrane protein insertase YidC [K03217]
- secDF (JJL45_14055): (GenBank) protein translocase subunit SecDF [K12257]
- secE (JJL45_07385): (GenBank) preprotein translocase subunit SecE [K03073]
- secG (JJL45_15955): (GenBank) preprotein translocase subunit SecG [K03075]
- secY (JJL45_05750): (GenBank) preprotein translocase subunit SecY [K03076]
- yajC (JJL45_08445): (GenBank) preprotein translocase subunit YajC [K03210]
- secA (JJL45_07630): (GenBank) preprotein translocase subunit SecA [K03070; EC 7.4.2.8]
- ftsY (JJL45_07600): (GenBank) signal recognition particle-docking protein FtsY [K03110]
- ffh (JJL45_05850): (GenBank) signal recognition particle protein [K03106; EC 3.6.5.4]

Name of this pathway: Quorum sensing - Tamlana sp. s12
KEGG pathway tay02024
Class: Cellular Processes > Cellular community - prokaryotes

Quorum sensing (QS) is a regulatory system that allows bacteria to share information about cell density and adjust gene expression accordingly. All QS bacteria produce and release chemical signal molecules called autoinducers (AIs) that increase in concentration as a function of cell density. The most commonly studied AIs belong to one of the following three categories: acylated homoserine lactones, also referred to as AI-1, used by Gram-negative bacteria; peptide signals, used by Gram-positive bacteria; and AI-2, used by both Gram-negative and Gram-positive bacteria. QS can be divided into at least 4 steps: production of AIs by the bacterial cell; release of AIs, either actively or passively, into the surrounding environment; recognition of AIs by specific receptors; and leading to changes in gene regulation once they exceed a threshold concentration. The processes controlled by QS include virulence, competence, conjugation, antibiotic production, motility, sporulation, and biofilm formation.
